# RNA processing > pre-mRNA splicing > U1/U2/U4/U5-associated Sm accessory ribonucleoprotein complex > component Sm-E

Organism: Gossypium hirsutum
Source: MapMan bin assignment (PLAZA 5.0)

Genes assigned to this bin (2):
- Gohir.A08G234900
- Gohir.D08G255300

Identifier: 16.2.2.5
Parent bin: RNA processing > pre-mRNA splicing > U1/U2/U4/U5-associated Sm accessory ribonucleoprotein complex
